Pathway: Lysosome - Anaerocolumna sedimenticola
KEGG pathway anr04142
Organism: Anaerocolumna sedimenticola (Prokaryotes > Bacteria > Clostridia > Anaerocolumna)
Genes are placed on KEGG's reference pathway by orthology. The organism may not use every step.
Class: Cellular Processes > Transport and catabolism

Genes:
* Ana3638_00680: glucosylceramidase [K01201; EC 3.2.1.45]
* Ana3638_13045: alpha-L-fucosidase [K01206; EC 3.2.1.51]
